# Carbohydrate metabolism > starch metabolism > degradation > sugar translocation

Organism: Tripterygium wilfordii
Source: MapMan bin assignment (PLAZA 5.0)

Carbohydrate metabolism > starch metabolism > degradation > sugar translocation > glucose transporter (GlcT) (2):
TWI53G0812, TWI77G0813

Identifier: 3.2.3.4
Parent bin: Carbohydrate metabolism > starch metabolism > degradation
Child terms with annotated genes: Carbohydrate metabolism > starch metabolism > degradation > sugar translocation > glucose transporter (GlcT) (2)
